Pathway: Sphingolipid metabolism - Alloalcanivorax xenomutans
KEGG pathway axe00600
Organism: Alloalcanivorax xenomutans (Prokaryotes > Bacteria > other Gammaproteobacteria > Alloalcanivorax)
Projected from a reference pathway through KEGG orthologs, so not all of it need apply to this organism.
Class: Metabolism > Lipid metabolism

[Reactions]
- N-Acylsphingosine => Sphingosine. N-Acylsphingosine + H2O <=> Fatty acid + Sphingosine (R01494, EC 3.5.1.23). Catalysed by neutral ceramidase: P40_12080.
- Dihydroceramide => Sphinganine. Dihydroceramide + H2O <=> Fatty acid + Sphinganine (R06518, EC 3.5.1.23). Catalysed by neutral ceramidase: P40_12080.
- Phytoceramide => Phytosphingosine. Phytoceramide + H2O <=> Fatty acid + Phytosphingosine (R06528, EC 3.5.1.23). Catalysed by neutral ceramidase: P40_12080.
